Pathway: Terpenoid backbone biosynthesis - Gluconobacter japonicus
KEGG pathway gjo00900
Organism: Gluconobacter japonicus (Prokaryotes > Bacteria > Alphaproteobacteria > Gluconobacter)
The steps and any description are KEGG's general ones. This genome's genes are matched to them by orthology.
Only part of this genome's gene assignments is listed here.
Class: Metabolism > Metabolism of terpenoids and polyketides

Terpenoids, also known as isoprenoids, are a large class of natural products consisting of isoprene (C5) units. There are two biosynthetic pathways, the mevalonate pathway and the non-mevalonate pathway or the MEP/DOXP pathway, for the terpenoid building blocks: isopentenyl diphosphate (IPP) and dimethylallyl diphosphate (DMAPP). The action of prenyltransferases then generates higher-order building blocks: geranyl diphosphate (GPP), farsenyl diphosphate (FPP), and geranylgeranyl diphosphate (GGPP), which are the precursors of monoterpenoids (C10), sesquiterpenoids (C15), and diterpenoids (C20), respectively. Condensation of these building blocks gives rise to the precursors of sterols (C30) and carotenoids (C40). The MEP/DOXP pathway is absent in higher animals and fungi, but in green plants the MEP/DOXP and mevalonate pathways co-exist in separate cellular compartments. The MEP/DOXP pathway, operating in the plastids, is responsible for the formation of essential oil monoterpenes and linalyl acetate, some sesquiterpenes, diterpenes, and carotenoids and phytol. The mevalonate pathway, operating in the cytosol, gives rise to triterpenes, sterols, and most sesquiterpenes.

Reactions:
  1-Deoxy-D-xylulose 5-phosphate => 2-C-Methyl-D-erythritol 4-phosphate. 2-C-Methyl-D-erythritol 4-phosphate + NADP+ <=> 1-Deoxy-D-xylulose 5-phosphate + NADPH + H+ (R05688, EC 1.1.1.267). Catalysed by 1-deoxy-D-xylulose-5-phosphate reductoisomerase: dxr (ACQW08_09230).
  2-C-Methyl-D-erythritol 2,4-cyclodiphosphate => 1-Hydroxy-2-methyl-2-butenyl 4-diphosphate. 2-C-Methyl-D-erythritol 2,4-cyclodiphosphate + 2 Reduced ferredoxin <=> 1-Hydroxy-2-methyl-2-butenyl 4-diphosphate + H2O + 2 Oxidized ferredoxin (R08689, EC 1.17.7.1). Catalysed by (E)-4-hydroxy-3-methylbut-2-enyl-diphosphate synthase: ispG (ACQW08_03810).
  2-C-Methyl-D-erythritol 2,4-cyclodiphosphate => 1-Hydroxy-2-methyl-2-butenyl 4-diphosphate. 1-Hydroxy-2-methyl-2-butenyl 4-diphosphate + H2O + Oxidized flavodoxin <=> 2-C-Methyl-D-erythritol 2,4-cyclodiphosphate + Reduced flavodoxin (R10859, EC 1.17.7.3). Catalysed by (E)-4-hydroxy-3-methylbut-2-enyl-diphosphate synthase: ispG.
